A KEGG organism pathway
Organism: Candidatus Nitrosocosmicus oleophilus (Prokaryotes > Archaea > Nitrososphaerota > Nitrosocosmicus)
Derived from the reference map by orthology, which does not show that the pathway is active here.

Reaction sequence 1 (genes listed for only part of it):
1) Phosphoenolpyruvate + D-Erythrose 4-phosphate => 2-Dehydro-3-deoxy-D-arabino-heptonate 7-phosphate. Reaction R01826. No gene is listed for this step.
2) 2-Dehydro-3-deoxy-D-arabino-heptonate 7-phosphate => 3-Dehydroquinate. Reaction R03083. No gene is listed for this step.
3) 3-Dehydroquinate <=> 3-Dehydroshikimate. 3-Dehydroquinate <=> 3-Dehydroshikimate + H2O (R03084, EC 4.2.1.10). Catalysed by 3-dehydroquinate dehydratase I: aroD (NMY3_02540).
4) 3-Dehydroshikimate <=> Shikimate. Shikimate + NADP+ <=> 3-Dehydroshikimate + NADPH + H+ (R02413, EC 1.1.1.25). Catalysed by shikimate dehydrogenase: aroE (NMY3_02539).
5) Shikimate => Shikimate 3-phosphate. ATP + Shikimate <=> ADP + Shikimate 3-phosphate (R02412, EC 2.7.1.71). Catalysed by shikimate kinase: NMY3_02538.
6) Shikimate 3-phosphate <=> 5-O-(1-Carboxyvinyl)-3-phosphoshikimate. Phosphoenolpyruvate + Shikimate 3-phosphate <=> Orthophosphate + 5-O-(1-Carboxyvinyl)-3-phosphoshikimate (R03460, EC 2.5.1.19). Catalysed by 3-phosphoshikimate 1-carboxyvinyltransferase: aroA (NMY3_02536).
7) 5-O-(1-Carboxyvinyl)-3-phosphoshikimate => Chorismate. 5-O-(1-Carboxyvinyl)-3-phosphoshikimate <=> Chorismate + Orthophosphate (R01714, EC 4.2.3.5). Catalysed by chorismate synthase: aroC (NMY3_02535).

Reaction sequence 2 (genes listed for only part of it):
1) Chorismate => Anthranilate. Chorismate + Ammonia <=> Anthranilate + Pyruvate + H2O (R00985, EC 4.1.3.27). Catalysed by anthranilate synthase component I: pabB (NMY3_02323); anthranilate synthase component II: pabA (NMY3_03323). Alternatively: Chorismate + L-Glutamine <=> Anthranilate + Pyruvate + L-Glutamate (R00986, EC 4.1.3.27). Catalysed by anthranilate synthase component I: pabB; anthranilate synthase component II: pabA.
2) Anthranilate <=> N-(5-Phospho-D-ribosyl)anthranilate. N-(5-Phospho-D-ribosyl)anthranilate + Diphosphate <=> Anthranilate + 5-Phospho-alpha-D-ribose 1-diphosphate (R01073, EC 2.4.2.18). Catalysed by anthranilate phosphoribosyltransferase: trpD (NMY3_03322).
3) N-(5-Phospho-D-ribosyl)anthranilate <=> 1-(2-Carboxyphenylamino)-1-deoxy-D-ribulose 5-phosphate. Reaction R03509. No gene is listed for this step.
4) 1-(2-Carboxyphenylamino)-1-deoxy-D-ribulose 5-phosphate <=> Indoleglycerol phosphate. 1-(2-Carboxyphenylamino)-1-deoxy-D-ribulose 5-phosphate <=> Indoleglycerol phosphate + CO2 + H2O (R03508, EC 4.1.1.48). Catalysed by indole-3-glycerol phosphate synthase: trpC (NMY3_02469).
5) Indoleglycerol phosphate <=> L-Tryptophan. L-Serine + Indoleglycerol phosphate <=> L-Tryptophan + D-Glyceraldehyde 3-phosphate + H2O (R02722, EC 4.2.1.20). Catalysed by tryptophan synthase alpha chain: trpA (NMY3_02467); tryptophan synthase beta chain: trpB (NMY3_02468).

Further reactions:
  Prephenate => Phenylpyruvate. Prephenate <=> Phenylpyruvate + H2O + CO2 (R01373, EC 4.2.1.51). Catalysed by prephenate dehydratase: pheA (NMY3_00912).
  Phenylpyruvate <=> L-Phenylalanine. L-Phenylalanine + 2-Oxoglutarate <=> Phenylpyruvate + L-Glutamate (R00694, EC 2.6.1.1, 2.6.1.9). Catalysed by aspartate aminotransferase: aspC (NMY3_02534); histidinol-phosphate aminotransferase: hisC2 (NMY3_00748).
  Prephenate <=> 3-(4-Hydroxyphenyl)pyruvate. Prephenate + NAD+ <=> 3-(4-Hydroxyphenyl)pyruvate + CO2 + NADH + H+ (R01728, EC 1.3.1.12). Catalysed by prephenate dehydrogenase: NMY3_02533.
  3-(4-Hydroxyphenyl)pyruvate <=> L-Tyrosine. L-Tyrosine + 2-Oxoglutarate <=> 3-(4-Hydroxyphenyl)pyruvate + L-Glutamate (R00734, EC 2.6.1.1, 2.6.1.9). Catalysed by aspartate aminotransferase: aspC; histidinol-phosphate aminotransferase: hisC2.
  L-Arogenate => L-Phenylalanine. L-Arogenate <=> L-Phenylalanine + H2O + CO2 (R00691, EC 4.2.1.51). Catalysed by prephenate dehydratase: pheA.
  Indoleglycerol phosphate <=> Indole. Indoleglycerol phosphate <=> Indole + D-Glyceraldehyde 3-phosphate (R02340, EC 4.2.1.20). Catalysed by tryptophan synthase alpha chain: trpA; tryptophan synthase beta chain: trpB.
  Indole => L-Tryptophan. L-Serine + Indole <=> L-Tryptophan + H2O (R00674, EC 4.2.1.20). Catalysed by tryptophan synthase alpha chain: trpA; tryptophan synthase beta chain: trpB.
  6-Deoxy-5-ketofructose 1-phosphate + L-Aspartate 4-semialdehyde => 2-Amino-3,7-dideoxy-D-threo-hept-6-ulosonic acid. L-Aspartate 4-semialdehyde + 6-Deoxy-5-ketofructose 1-phosphate <=> 2-Amino-3,7-dideoxy-D-threo-hept-6-ulosonic acid + Hydroxypyruvaldehyde phosphate (R08568, EC 2.2.1.10). Catalysed by fructose-bisphosphate aldolase / 2-amino-3,7-dideoxy-D-threo-hept-6-ulosonate synthase: griI (NMY3_02544).
  2-Amino-3,7-dideoxy-D-threo-hept-6-ulosonic acid => 3-Dehydroquinate. 2-Amino-3,7-dideoxy-D-threo-hept-6-ulosonic acid + H2O + NAD+ <=> 3-Dehydroquinate + Ammonia + NADH + H+ (R08569, EC 1.4.1.24). Catalysed by 3-dehydroquinate synthase II: griH (NMY3_02543).

Compounds on the reference map, across all species:
Phosphoenolpyruvate; L-Tryptophan; L-Phenylalanine; L-Tyrosine; Anthranilate; 5-Phospho-alpha-D-ribose 1-diphosphate; Phenylpyruvate; 3,4-Dihydroxybenzoate; Chorismate; Prephenate; D-Erythrose 4-phosphate; Quinate; D-Fructose 1,6-bisphosphate; L-Aspartate 4-semialdehyde; Indole; Shikimate; 3-Hydroxybenzoate; L-Arogenate; 3-Dehydroquinate; D-Fructose 1-phosphate; 3-(4-Hydroxyphenyl)pyruvate; 5-O-(1-Carboxyvinyl)-3-phosphoshikimate; 1-(2-Carboxyphenylamino)-1-deoxy-D-ribulose 5-phosphate; 3-Dehydroshikimate; Shikimate 3-phosphate; Indoleglycerol phosphate; N-(5-Phospho-D-ribosyl)anthranilate; 2-Dehydro-3-deoxy-D-arabino-heptonate 7-phosphate; 6-Deoxy-5-ketofructose 1-phosphate; 2-Amino-3,7-dideoxy-D-threo-hept-6-ulosonic acid; L-Homophenylalanine; 2-Oxo-4-phenylbutyric acid; 2-Benzylmalic acid; 3-Benzylmalic acid; (4R,5R)-4,5-Dihydroxycyclohexa-1(6),2-diene-1-carboxylate

This pathway is Phenylalanine, tyrosine and tryptophan biosynthesis - Candidatus Nitrosocosmicus oleophilus.
KEGG pathway taa00400
Class: Metabolism > Amino acid metabolism

Related pathways:
  Glycolysis / Gluconeogenesis; Pentose phosphate pathway; Ubiquinone and other terpenoid-quinone biosynthesis; Tyrosine metabolism; Phenylalanine metabolism; Benzoate degradation; Carbon fixation by Calvin cycle; Folate biosynthesis
